Xylan biosynthesis

Organism: Echinochloa crus-galli
Source: Plant Reactome R-ECG-5654909; GO: xylan biosynthetic process (GO:0045492)

Inferred computationally, by protein orthology, from the curated rice pathway; names of forms and residue numbers follow that pathway's proteins.

Part of: Carbohydrate metabolism

Steps (the source gives no order; links and order are inferred where one step's product is used by another):

1. (1->4)-beta-D-xylan [Golgi lumen]->(1->4)-beta-D-xylan (n+1) [Golgi lumen]
Inputs: (1->4)-beta-D-xylan + UDP-Xyl
Outputs: (1->4)-beta-D-xylan (n+1) + UDP
Location: Golgi lumen
Enzyme or catalyst: glycotransferase family GT43, 1,4-beta-D-xylan synthase activity (EC 2.4.2.24)
Where:
  UDP-Xyl = UDP-alpha-D-xylose(2-)
  (1->4)-beta-D-xylan (n+1) = (1->4)-beta-D-xylan
  glycotransferase family GT43 = any of Homologues of Glycosyltranferase family GT43 OsGT43H (LOC_Os04 g01280), Homologues of Glycosyltransferase family OSGT43E (LOC_Os05g48600), Homologues of glycosyltransferase family GT43 OsGT43A (LOC_Os05 g03174)
  Homologues of Glycosyltranferase family GT43 OsGT43H (LOC_Os04 g01280) = any of scaffold148.140, scaffold121.35, scaffold158.29
  Homologues of Glycosyltransferase family OSGT43E (LOC_Os05g48600) = any of scaffold1.314, scaffold80.269
  Homologues of glycosyltransferase family GT43 OsGT43A (LOC_Os05 g03174) = any of scaffold13.176, scaffold40.482, scaffold242.164
Next: step 2, step 3

2. (1->4)-beta-D-xylan (n+1) [Golgi lumen]->glucuronoxylan [Golgi lumen]
Inputs: (1->4)-beta-D-xylan (n+1) + UDP-GlcA
Outputs: glucuronoxylan + UDP
Location: Golgi lumen
Enzyme or catalyst: Homologues of GUX2 like (LOC_Os03g08600), glucuronoxylan glucuronosyltransferase activity
Where:
  UDP-GlcA = UDP-alpha-D-glucuronate(3-)
  Homologues of GUX2 like (LOC_Os03g08600) = any of scaffold179.142, scaffold9.486, scaffold157.173

3. (1->4)-beta-D-xylan (n+1) [Golgi lumen]->arabinoxylan [Golgi lumen]
Inputs: (1->4)-beta-D-xylan (n+1) + UDP-L-arabinose
Outputs: arabinoxylan + UDP
Location: Golgi lumen
Enzyme or catalyst: Homologues of Glycosyltransferase XAX1 (LOC_Os02g22380), arabinosyltransferase activity
Where:
  Homologues of Glycosyltransferase XAX1 (LOC_Os02g22380) = any of scaffold26.690, scaffold152.220, scaffold5.313, scaffold11.395, scaffold127.82, scaffold130.286

Members (17): scaffold1.314, scaffold11.395, scaffold121.35, scaffold127.82, scaffold13.176, scaffold130.286, scaffold148.140, scaffold152.220, scaffold157.173, scaffold158.29, scaffold179.142, scaffold242.164, scaffold26.690, scaffold40.482, scaffold5.313, scaffold80.269, scaffold9.486